D-alanine biosynthesis in Belliella buryatensis

Class: Amino-acid biosynthesis. Proteins placed by automatic annotation (unreviewed entries).

Sub-pathway: D-alanine from L-alanine
Step 1 of 1: alanine racemase (EC 5.1.1.1). Genes: SAMN06295967_103238 (A0A239BUV6), SAMN06295967_10769 (A0A239DJI5)
  L-alanine = D-alanine [RHEA:20249]
